Organism: Bacteroides oleiciplenus YIT 12058. Proteins placed by automatic annotation (unreviewed entries).

Sub-pathway: D-alanine from L-alanine
Step 1 of 1: alanine racemase (EC 5.1.1.1). Genes: HMPREF9447_04198 (K9DVT1)
  L-alanine = D-alanine [RHEA:20249]

Pathway: D-alanine biosynthesis (amino-acid biosynthesis) in Bacteroides oleiciplenus YIT 12058.
